Organism: Roseateles aquatilis. Proteins placed by automatic annotation (unreviewed entries).

Member: ribonucleoside-diphosphate reductase (EC 1.17.4.1). Genes: CDN99_17470 (A0A246J577), CDN99_17475 (A0A246J578)
  a 2'-deoxyribonucleoside 5'-diphosphate + [thioredoxin]-disulfide + H2O = a ribonucleoside 5'-diphosphate + [thioredoxin]-dithiol [RHEA:23252]

Pathway: DNA replication (genetic information processing) in Roseateles aquatilis.
